DUMP biosynthesis in Corynebacterium lowii

Class: Pyrimidine metabolism. Proteins placed by automatic annotation (unreviewed entries).

Sub-pathway: dUMP from dCTP
Step 1 of 1: dCTP deaminase (dUMP-forming) (EC 3.5.4.30). Genes: dcd (Clow_01429, A0A0Q0Z8Z0)
  dCTP + 2 H2O = dUMP + NH4(+) + diphosphate [RHEA:19205]

Sub-pathway: dUMP from dCTP (dUTP route)
Step 2 of 2: dUTP diphosphatase (EC 3.6.1.23). Genes: dut (Clow_00730, A0A0N8W0F1)
  dUTP + H2O = dUMP + diphosphate + H(+) [RHEA:10248]
